# A6KA13
Organism: Rattus norvegicus (translated from human by orthology)
Identifier: A6KA13

Regulation collected from pathway and interaction resources:
1. Xrn1 activates A6KA13 [HPRD, Wang; PMID 15231747]
2. Binding partners, no direction known: A0A0G2JUH9 [HPRD, HuRI, IntAct, SPIKE; PMID 16189514, 25416956, 32296183, 17145710]; A0A8I5ZNK7 [HINT, IntAct, Lit-BM-17; PMID 26912367, 28781166, 30315277, 30975767, 33243851, 33961781, 38658629, 38778104, 15231747, 11920408]; A0A8I6A168 [SPIKE, Wang; PMID 16189514]; A6IBA3 [SPIKE, Wang; PMID 16189514]; A6IW03 [HINT, IntAct, Lit-BM-17, SPIKE, Wang; PMID 19628699, 33961781, 15231747, 25416956, 11920408, 16189514]; A6IYJ3 [SPIKE, Wang; PMID 16189514]; D4A2D8 [HINT, HuRI, IntAct, Lit-BM-17, SPIKE; PMID 26912367, 28781166, 30315277, 30975767, 33243851, 33961781, 38658629, 38778104, 15231747, 21988832, 22365833, 32296183, 11920408, 17145710]; Lsm2 [HINT, SPIKE, Wang; PMID 19628699, 33961781, 16189514]; Lsm5 [SPIKE, Wang; PMID 16189514]; Lsm5 [SPIKE, Wang; PMID 16189514]; Nmi [HPRD, SPIKE; PMID 15231747, 16189514]; Pstpip1 [HuRI, IntAct; PMID 25416956, 32296183]; Smn1 [HPRD, SPIKE; PMID 10851237, 16189514]; Snrpe [HINT, HPRD, SPIKE; PMID 33961781, 15231747, 16189514]; Snrpel1 [HINT, HPRD, SPIKE; PMID 33961781, 15231747, 16189514]; Snrpepl2 [HINT, HPRD, SPIKE; PMID 33961781, 15231747, 16189514]; Snrpn [HINT, IntAct, SPIKE; PMID 17353931, 33961781, 17145710]